EMBL GEMs Polaribacter haliotis RA4 7, a genome-scale metabolic model of Polaribacter haliotis RA4 7: subsystems with one or two reactions
The model file names no subsystems; reactions are grouped by the subsystem or pathway that their identifiers have in BiGG, VMH, KEGG or MetaCyc, so a group may be only a fragment of its pathway.

Ubiquinone and other terpenoid-quinone biosynthesis
1. 2 succinyl 6 hydroxy 2 4 cyclohexadiene 1 carboxylate synthase, EC 2.2.1.9, 2.5.1.64, 4.1.1.71
   2-Oxoglutarate + H+ + Isochorismate -> 2-Succinyl-6-hydroxy-2,4-cyclohexadiene-1-carboxylate + CO2 + Pyruvate  (cytosol)
   Genes: WP_088353032.1

Urea cycle and metabolism of amino groups
1. 4-Aminobutyraldehyde:NAD+ oxidoreductase, EC 1.2.1.3
   4-Aminobutanal + H2O + NADP+ -> 4-Aminobutanoate + 2 H+ + NADPH  (cytosol)
   Genes: WP_088354672.1

Galactose metabolism
1. 6-phospho-beta-galactosidase
   H2O + Lactose-6-phosphate -> D-Glucose + D-Galactose 6-phosphate  (cytosol)
   Genes: WP_088353148.1
2. Galactose-6-phosphate isomerase
   D-Galactose 6-phosphate <-> D-Tagatose 6-phosphate  (cytosol)

Fatty Acid Degradation
1. Acyl-CoA dehydrogenase (butanoyl-CoA), EC 1.3.99.2
   Crotonoyl-CoA + H+ + NADH -> Butanoyl-CoA + NAD+  (cytosol)
   Genes: WP_088353125.1 or WP_088354247.1 or WP_088354345.1
2. Acyl-CoA dehydrogenase (hexanoyl-CoA), EC 1.3.1.44
   H+ + Trans-Hex-2-enoyl-CoA + NADH -> Hexanoyl-CoA (n-C6:0CoA) + NAD+  (cytosol)
   Genes: WP_088354247.1

Nucleotides
1. Adenylate kinase (d form)
   DAMP + DATP <-> 2 DADP  (cytosol)
   Genes: WP_088354503.1
2. Sulfate adenylyltransferase, EC 2.7.7.4
   ATP + H+ + Sulfate -> Adenosine 5'-phosphosulfate + Diphosphate  (cytosol)
   Genes: WP_088355361.1 and WP_088355362.1

IMP Biosynthesis
1. Phosphoribosylaminoimidazole carboxylase, EC 4.1.1.21
   5-amino-1-(5-phospho-D-ribosyl)imidazole + CO2 <-> 5-amino-1-(5-phospho-D-ribosyl)imidazole-4-carboxylate + H+  (cytosol)
   Genes: WP_088353874.1 and WP_088353875.1

Glycerolipid metabolism
1. Alcohol dehydrogenase  glycerol  NADP, EC 1.1.1.72
   D-Glyceraldehyde + H+ + NADPH -> Glycerol + NADP+  (cytosol)
   Genes: WP_088352701.1 or WP_088353263.1
2. D-Glyceraldehyde dehydrogenase, EC 1.2.1.3
   D-Glyceraldehyde + H2O + NAD+ -> (R)-Glycerate + 2 H+ + NADH  (cytosol)
   Genes: WP_088354672.1

Redox Metabolism
1. Peroxidase (multiple substrates), EC 1.11.1.7
   Hydrogen peroxide + Methanol -> Formaldehyde + 2 H2O  (cytosol)
   Genes: WP_088353115.1
2. Aldehyde dehydrogenase  formaldehyde  NAD, EC 1.2.1.46
   Formaldehyde + H2O + NAD+ -> Formate + 2 H+ + NADH  (cytosol)
   Genes: WP_088353472.1

Phenylalanine, tyrosine and tryptophan biosynthesis
1. Anthranilate synthase 2, EC 4.1.3.27
   Chorismate + Ammonium -> Anthranilate + H+ + H2O + Pyruvate  (cytosol)
   Genes: WP_088354492.1 and WP_088354549.1

Glycine, serine and threonine metabolism
1. Betaine-aldehyde dehydrogenase, EC 1.2.1.8
   Betaine aldehyde + H2O + NAD+ -> Glycine betaine + 2 H+ + NADH  (cytosol)
   Genes: WP_088354672.1 or WP_088355276.1
2. Glycine-cleavage complex, EC 1.4.4.2
   Glycine + H+ + Lipoylprotein -> CO2 + S Aminomethyldihydrolipoylprotein  (cytosol)

Alternate Carbon and Nitrogen source, Amines and Polyamines Metabolism
1. Betaine-aldehyde dehydrogenase, EC 1.2.1.8
   Betaine aldehyde + H2O + NADP+ -> Glycine betaine + 2 H+ + NADPH  (cytosol)
   Genes: WP_088354672.1
2. CHOLINE-SULFATASE-RXN, EC 3.1.6.6
   H2O + Choline sulfate -> Choline + H+ + Sulfate  (cytosol)
   Genes: WP_088353165.1

Butanoate metabolism
1. R R  butanediol dehydrogenase, EC 1.1.1.4
   NAD+ + R R 2 3 Butanediol <-> H+ + NADH + R Acetoin  (cytosol)
   Genes: WP_088353248.1
2. HCO3 equilibration reaction, EC 4.2.1.1
   CO2 + H2O <-> H+ + Bicarbonate  (cytosol)
   Genes: WP_088352387.1 or WP_088352389.1 (can also be spontaneous)

Cellulose Metabolism
1. Cellobiose phosphorylase, EC 2.4.1.20
   Phosphate + Cellobiose <-> D-Glucose 1-phosphate + D-Glucose  (cytosol)
   Genes: WP_088353150.1

Transport, ABC system
1. Choline sulfate ABC transporter
   ATP [cytosol] + H2O [cytosol] + Choline sulfate [periplasm] -> ADP [cytosol] + H+ [cytosol] + Phosphate [cytosol] + Choline sulfate [cytosol]

Membrane bioenergetics
1. Menaquinol oxidase  71 protons
   2 H+ [cytosol] + 0.5 O2 [cytosol] + Menaquinol 7 [cytosol] -> H2O [cytosol] + 2 H+ [extracellular space] + Menaquinone 7 [cytosol]

Purine metabolism
1. Deoxyadenosine kinase, EC 2.7.1.76
   ATP + Deoxyadenosine -> ADP + DAMP + H+  (cytosol)
   Genes: WP_088353900.1
2. Deoxyguanosine kinase, EC 2.7.1.113, 2.7.1.145, 2.7.1.74
   ATP + Deoxyguanosine -> ADP + DGMP + H+  (cytosol)
   Genes: WP_088354976.1

Folate biosynthesis
1. Dihydroneopterin aldolase
   Dihydroneopterin -> Glycolaldehyde + 2 Amino 4 hydroxy 6 hydroxymethyl 7 8 dihydropteridine  (cytosol)
   Genes: WP_088352707.1

UTP/CTP de novo Synthesis
1. DHORD3, EC 1.3.3.1
   (S)-Dihydroorotate + Menaquinone 6 <-> Orotate + Menaquinol 6  (cytosol)
   Genes: WP_088353642.1

Tetrahydrobiopterin
1. 6,7-dihydropteridine reductase, EC 1.5.1.34
   H+ + NADH + 6,7-Dihydrobiopterin -> NAD+ + Tetrahydrobiopterin  (cytosol)
   Genes: WP_088353483.1

Fatty acid activation
1. Fatty acid  CoA ligase  hexadecanoate, EC 6.2.1.3
   ATP + CoA + Hexadecanoate (n-C16:0) -> AMP + Palmitoyl-CoA (n-C16:0CoA) + Diphosphate  (cytosol)
   Genes: WP_088355031.1

Methane metabolism
1. Formate dehydrogenase, EC 1.2.1.2
   Formate + NAD+ -> CO2 + NADH  (cytosol)
   Genes: WP_088354224.1 and WP_088354225.1

Carbohydrates and related molecules
1. FORAMD, EC 3.5.1.49
   H2O + Formamide -> Formate + Ammonium  (cytosol)
2. B phosphoglucomutase, EC 5.4.2.6
   Beta D glucose 6 phosphate <-> Beta D Glucose 1 phosphate  (cytosol)
   Genes: WP_088354071.1

One carbon pool by folate
1. Glycine cleavage complex, EC 2.1.2.10
   5,6,7,8-Tetrahydrofolate + S Aminomethyldihydrolipoylprotein -> 5,10-Methylenetetrahydrofolate + Ammonium + Dihydrolipolprotein  (cytosol)
   Genes: WP_088353583.1 or (WP_088352673.1 and WP_088353583.1)

Membrane Metabolism
1. GGLUCT2
   5 L Glutamyl L alanine -> L-Alanine + 5-Oxoproline  (cytosol)

Glucan Metabolism
1. Glucan hydrolysis by beta-1,4- and beta-1,3 glucosidase
   3 H2O + Beta-1,3/1,4-glucan (Barley, n=4, Glc beta1->3,4 Glc) -> 4 D-Glucose  (cytosol)
   Genes: WP_088354057.1 or WP_088354806.1
2. Glucan hydrolysis by beta-1,4- and beta-1,3 glucosidase
   5 H2O + Beta-1,3/1,4-glucan (Barley, n=6, Glc beta1->3,4 Glc) -> 6 D-Glucose  (cytosol)
   Genes: WP_088354057.1 or WP_088354806.1

Putative Transporters
1. 4-aminobutyrate/glutamate antiport
   4-Aminobutanoate [cytosol] + L-Glutamate [extracellular space] <-> L-Glutamate [cytosol] + 4-Aminobutanoate [extracellular space]

Glyoxylate Metabolism
1. Glycerate kinase, EC 2.7.1.31
   ATP + (R)-Glycerate -> 3-Phospho-D-glycerate + ADP + H+  (cytosol)

Glycogen Metabolism
1. Glycogen hydrolysis by samylases
   1124 H2O + Glycogen (n=1500 repeat units) (glc alpha 1,4/6 glc) -> 750 D-Glucose + 375 Maltose  (extracellular space)
   Genes: WP_088354069.1

Calvin cycle/Pentose phosphate pathway
1. Glyoxalase I; Ni-dependent, EC 4.4.1.5
   (R)-S-Lactoylglutathione <-> Reduced glutathione + Methylglyoxal  (cytosol)

Glutathione metabolism
1. Glutathione peridoxase, EC 1.11.1.9
   2 Reduced glutathione + Hydrogen peroxide -> Oxidized glutathione + 2 H2O  (cytosol)
   Genes: WP_088353196.1
2. 5-Oxoproline amidohydrolase (ATP-hydrolysing) (ir), EC 3.5.2.9
   ATP + 2 H2O + 5-Oxoproline -> ADP + L-Glutamate + H+ + Phosphate  (cytosol)

Terpenoid backbone biosynthesis
1. Hydroxymethylglutaryl-CoA lyase, EC 4.1.3.4
   Hydroxymethylglutaryl CoA -> Acetoacetate + Acetyl-CoA  (cytosol)
   Genes: WP_088353638.1

Fatty acid elongation
1. B-ketoacyl synthetase (palmitate, n-C16:0), EC 2.3.1.85
   Acetyl-CoA + 20 H+ + 7 Malonyl-CoA + 14 NADPH -> 7 CO2 + 8 CoA + 6 H2O + Hexadecanoate (n-C16:0) + 14 NADP+  (cytosol)
   Genes: WP_088352592.1 and WP_088353230.1

Respiratory chain
1. LDH D1
   D-Lactate + Menaquinone 6 -> Pyruvate + Menaquinol 6  (cytosol)
   Genes: WP_088355111.1

Laminarine Metabolism
1. Laminaribiase
   H2O + Laminaribiose -> 2 D-Glucose  (cytosol)
   Genes: WP_088354806.1
2. Laminarinase (extracellular)
   14 H2O + Laminarin (n=30 repeat units, beta -1,3 glc) -> 15 Laminaribiose  (extracellular space)
   Genes: WP_088354057.1

1 2 Propanediol Catabolism
1. Methylmalonate-semialdehyde dehydrogenase (propanol), EC 1.2.1.87
   CoA + NAD+ + Propanal <-> H+ + NADH + Propanoyl-CoA  (cytosol)

Other
1. Ammomnium proton dissociation
   H+ + Ammonia <-> Ammonium  (cytosol)
   Genes: none (spontaneous)

Biomass and maintenance functions
1. Nucleoside-triphosphatase (ATP), EC 3.6.4.9
   ATP + H2O -> ADP + H+ + Phosphate  (cytosol)
   Genes: WP_088354637.1 or WP_088354658.1 or WP_088354874.1 or WP_088355407.1
2. ATP maintenance requirement, EC 3.6.1.15, 3.6.1.3, 3.6.1.5
   ATP + H2O -> ADP + H+ + Phosphate  (cytosol)
   Genes: none (spontaneous)

Nitrite metabolism
1. NTRARz
   Nitrate + Reduced thioredoxin -> H2O + Nitrite + Oxidized thioredoxin  (cytosol)
   Genes: WP_088353114.1

Photorespiration/Glyoxylate Degredation
1. Oxalate decarboxylase, EC 4.1.1.2
   H+ + Oxalate -> CO2 + Formate  (cytosol)
   Genes: WP_088353846.1

Aromatic Acid Breakdown
1. Phenylacetic acid transport via outer membrane porin
   Phenylacetic acid [extracellular space] <-> Phenylacetic acid [periplasm]
   Genes: WP_088353844.1

Gluconeogenesis
1. Pyruvate dehydrogenase (lipoamide), EC 1.2.4.1
   H+ + Pyruvate + Lipoamide -> CO2 + S-Acetyldihydrolipoamide  (cytosol)
   Genes: WP_088352871.1
2. Pyruvate dehydrogenase (dihydrolipoamide) reversible, EC 2.3.1.12
   CoA + S-Acetyldihydrolipoamide <-> Acetyl-CoA + Dihydrolipoamide  (cytosol)

Homogentisate Pathway
1. L-Phenylalanine,tetrahydrobiopterin:oxygen oxidoreductase (4-hydroxylating) Phenylalanine, tyrosine and tryptophan biosynthesis EC:1.14.16.1
   O2 + L-Phenylalanine + Tetrahydrobiopterin -> H2O + L-Tyrosine + 6,7-Dihydrobiopterin  (cytosol)
   Genes: WP_088353808.1

Respiration
1. Polyphosphate kinase
   ATP + Diphosphate -> ADP + Inorganic triphosphate  (cytosol)
   Genes: WP_088354380.1
2. Polyphosphate kinase
   ATP + Phosphate -> ADP + Diphosphate  (cytosol)
   Genes: WP_088354380.1

Vitamin B6 metabolism
1. Pyridoxine oxidase, EC 1.4.3.5
   O2 + Pyridoxine -> Hydrogen peroxide + Pyridoxal  (cytosol)
   Genes: WP_088353099.1

Pyridoxine Metabolism
1. Pyridoxal oxidase, EC 1.4.3.5
   2 Hydrogen peroxide + Pyridoxamine -> 2 H2O + Ammonium + 0.5 O2 + Pyridoxal  (cytosol)
   Genes: WP_088353099.1

Alternate Carbon source
1. Raffinose hydrolase, EC 3.2.1.26
   H2O + Raffinose -> D-Fructose + Melibiose  (periplasm)

Pentose and glucuronate interconversions
1. Ribitol transport in via proton symporter
   H+ [extracellular space] + Ribitol [extracellular space] -> H+ [cytosol] + Ribitol [cytosol]
2. Ribitol dehydrogenase, EC 1.1.1.56
   NAD+ + Ribitol <-> H+ + NADH + D-Ribulose  (cytosol)
   Genes: WP_088352900.1

Fructose and mannose metabolism
1. D sorbitol dehydrogenase  D fructose producing, EC 1.1.1.15
   NAD+ + D-Sorbitol -> D-Fructose + H+ + NADH  (cytosol)
   Genes: WP_088353248.1

Secondary transporters
1. D sorbitol transport in via proton symport
   H+ [extracellular space] + D-Sorbitol [extracellular space] -> H+ [cytosol] + D-Sorbitol [cytosol]
   Genes: WP_088353147.1

Glycogen and sucrose metabolism
1. Sucrose phosphate synthase, EC 2.4.1.14
   D-Fructose 6-phosphate + UDPglucose -> H+ + Sucrose 6-phosphate + UDP  (cytosol)
   Genes: WP_088354556.1
2. Sucrose-phosphate phosphatase, EC 3.1.3.24
   H2O + Sucrose 6-phosphate -> Phosphate + Sucrose  (cytosol)

SUCC transport
1. Succinate transport via ABC system
   ATP [cytosol] + H2O [cytosol] + Succinate [extracellular space] -> ADP [cytosol] + H+ [cytosol] + Phosphate [cytosol] + Succinate [cytosol]
   Genes: WP_088355243.1

Lipopolysaccharide biosynthesis
1. DTDP-4-dehydrorhamnose reductase, EC 1.1.1.133
   DTDP-L-rhamnose + NADP+ <-> DTDP-4-dehydro-6-deoxy-L-mannose + H+ + NADPH  (cytosol)
   Genes: WP_088354348.1

Cofactor and Prosthetic Group Metabolism
1. Hydrogen peroxide reductase (thioredoxin), EC 1.11.1.16
   Hydrogen peroxide + Reduced thioredoxin -> 2 H2O + Oxidized thioredoxin  (cytosol)
   Genes: (WP_088352599.1 and WP_088353303.1) or (WP_088353303.1 and WP_088354810.1) or (WP_088353303.1 and WP_088355373.1)

Tryptophan metabolism
1. Tryptophan transaminase, EC 2.6.1.27
   2-Oxoglutarate + L-Tryptophan <-> L-Glutamate + Indolepyruvate  (cytosol)
   Genes: WP_088354215.1

Aminosugar metabolism
1. UDP-N-acetyl-D-glucosamine 2-epimerase (Hydrolysis), EC 5.1.3.7
   H2O + UDP-N-acetyl-D-glucosamine -> N-Acetyl-D-mannosamine + H+ + UDP  (cytosol)
   Genes: WP_088353333.1